MapMan bin: RNA biosynthesis > organellar gene expression machinery > plastid-encoded RNA polymerase (PEP) complex > PEP assembly/activity regulation > regulatory factor *(DG1)
Species: Solanum tuberosum
Database: MapMan bin assignment (Mercator4 v7, UniTato)
Identifier: 14.7.1.4.2
Parent bin: RNA biosynthesis > organellar gene expression machinery > plastid-encoded RNA polymerase (PEP) complex > PEP assembly/activity regulation

Genes assigned to this bin (1):
- Soltu.DM.02G027620
